Organism: Saccharothrix violaceirubra. Proteins placed by automatic annotation (unreviewed entries).

Sub-pathway: N-formimidoyl-L-glutamate from L-histidine
Step 1 of 3: histidine ammonia-lyase (EC 4.3.1.3). Genes: F4559_000608 (A0A7W7SYF2)
  L-histidine = trans-urocanate + NH4(+) [RHEA:21232]
Step 2 of 3: urocanate hydratase (EC 4.2.1.49). Genes: hutU (F4559_000609, A0A7W7SYK7)
  4-imidazolone-5-propanoate = trans-urocanate + H2O [RHEA:13101]
Step 3 of 3: imidazolonepropionase (EC 3.5.2.7). Genes: hutI (F4559_000612, A0A7W7SYE0)
  4-imidazolone-5-propanoate + H2O = N-formimidoyl-L-glutamate [RHEA:23660]

Pathway: L-histidine degradation into L-glutamate (amino-acid degradation) in Saccharothrix violaceirubra.
